Pathway: Bacterial invasion of epithelial cells - Anthonomus grandis grandis (boll weevil)
KEGG pathway agrg05100
Organism: Anthonomus grandis grandis (boll weevil) (Eukaryotes > Animals > Insects > Coleoptera)
Derived from the reference map by orthology, which does not show that the pathway is active here.
Only part of this genome's gene assignments is listed here.
Class: Human Diseases > Infectious disease: bacterial

Many pathogenic bacteria can invade phagocytic and non-phagocytic cells and colonize them intracellularly, then become disseminated to other cells. Invasive bacteria induce their own uptake by non-phagocytic host cells (e.g. epithelial cells) using two mechanisms referred to as zipper model and trigger model. Listeria, Staphylococcus, Streptococcus, and Yersinia are examples of bacteria that enter using the zipper model. These bacteria express proteins on their surfaces that interact with cellular receptors, initiating signalling cascades that result in close apposition of the cellular membrane around the entering bacteria. Shigella and Salmonella are the examples of bacteria entering cells using the trigger model. These bacteria use type III secretion systems to inject protein effectors that interact with the actin cytoskeleton.

Interactions and regulation (reference wiring, genes placed by orthology):
Key: -> activation, -| inhibition, => induced expression, =| repressed expression, --- binding, -+- dissociation, ..> indirect effect, -/- lost interaction, ... state change.
126741911 [CTNNB1] is linked to 126748607 [CTNNA] (relation type not given)
Src64B/126739356 [SRC]/126739362 [SRC] -> 126740891 [CTTN]; Fak
126740891 [CTTN] -> 126736919 [DNM1_3]/126747894 [DNM1_3]
Pi3K21B/Pi3K92E -> Cdc42/126747166 [CDC42]
Crk -> 126741968 [DOCK1]
126741968 [DOCK1] -> Rac1
Ilk phosphorylates 126746549 [PXN]
126746549 [PXN] -> 126734776 [ACTB_G1] group (126734776 [ACTB_G1], 126734801 [ACTB_G1], 126734809 [ACTB_G1], 126736252 [ACTB_G1], 126738000 [ACTB_G1], 126740784 [ACTB_G1], 126747716 [ACTB_G1])
Ced-12/126735299 [ELMO2] -> 126741968 [DOCK1]
Arp2 group (Arp2, Arp3, Arpc5, Arpc4, Arpc2, 126737323 [ARPC3], 126742744 [ARPC1A_B]) -> 126734776 [ACTB_G1] group
Rho1 -> 126734776 [ACTB_G1] group
126749280 [VCL] -> 126734776 [ACTB_G1] group

Genes:
Pi3K92E (126742494): phosphatidylinositol 4,5-bisphosphate 3-kinase catalytic subunit delta isoform [K00922; EC 2.7.1.153]
126736919: dynamin isoform X1 [K01528; EC 3.6.5.5]
126747894: dynamin-like [K01528; EC 3.6.5.5]
126741911: catenin beta 1 [K02105]
Pi3K21B (126748963): phosphoinositide-3-kinase regulatory subunit alpha/beta/delta [K02649]
Rac1 (126739240): ras-related protein Rac1 [K04392]
Cdc42 (126741029): cdc42 homolog [K04393]
126747166: cdc42 homolog [K04393]
Crk (126748985): C-crk adapter molecule crk [K04438]
Rho1 (126744739): Ras homolog gene family, member A [K04513]
Chc (126742639): clathrin heavy chain [K04646]
Cbl (126747642): E3 ubiquitin-protein ligase CBL-B [K04707; EC 2.3.2.27]
126748607: catenin alpha [K05691]
126734776: actin, cytoplasmic 2-like [K05692]
126734801: actin-5C-like [K05692]
126734809: actin-5C [K05692]
126736252: actin, muscle [K05692]
126738000: actin, muscle [K05692]
126740784: actin, acrosomal process isoform-like [K05692]
126747716: actin, muscle-like [K05692]
126749280: vinculin [K05700]
126739356: tyrosine-protein kinase Src64B-like isoform X1 [K05704; EC 2.7.10.2]
126739362: tyrosine-protein kinase Src64B-like [K05704; EC 2.7.10.2]
Src64B (126740022): tyrosine-protein kinase Src64B isoform X1 [K05704; EC 2.7.10.2]
Fak (126744781): focal adhesion kinase 1 isoform X1 [K05725; EC 2.7.10.2]
Arpc5 (126743607): actin related protein 2/3 complex, subunit 5 [K05754]
Arpc4 (126735430): actin related protein 2/3 complex, subunit 4 [K05755]
126737323: actin related protein 2/3 complex, subunit 3 [K05756]
126742744: actin-related protein 2/3 complex subunit 1A-A-like [K05757]
Arpc2 (126737831): actin related protein 2/3 complex, subunit 2 [K05758]
126746549: paxillin [K05760]
126740891: cortactin [K06106]
Ilk (126747381): integrin-linked protein kinase [K06272; EC 2.7.11.1]
126748172: SHC-transforming protein 1 [K06279]
Ced-12 (126739308): engulfment and cell motility protein 1 [K12366]
126741968: dedicator of cytokinesis protein 1 [K13708]
PolZ2 (126740173): mitotic spindle assembly checkpoint protein MAD2B [K13728]
126738993: septin 6/8/11 [K16939]
126738624: septin 2 [K16942]
Arp2 (126734889): actin-related protein 2 [K17260]
Arp3 (126735502): actin-related protein 3 [K18584]
126735299: engulfment and cell motility protein 2 [K18985]
